Glutathione biosynthesis in Sulfurifustis variabilis

Class: Sulfur metabolism. Proteins placed by automatic annotation (unreviewed entries).

Sub-pathway: glutathione from L-cysteine and L-glutamate
Step 1 of 2: glutamate--cysteine ligase (EC 6.3.2.2). Genes: gshA (SVA_1010, A0A1B4V252)
  L-cysteine + L-glutamate + ATP = gamma-L-glutamyl-L-cysteine + ADP + phosphate + H(+) [RHEA:13285]
Step 2 of 2: glutathione synthase (EC 6.3.2.3). Genes: gshB (SVA_3498, A0A1B4VBS6)
  gamma-L-glutamyl-L-cysteine + glycine + ATP = glutathione + ADP + phosphate + H(+) [RHEA:13557]
